Isopentenyl diphosphate biosynthesis via mevalonate pathway in Nasonia vitripennis

Class: Isoprenoid biosynthesis. Proteins placed by automatic annotation (unreviewed entries).

Sub-pathway: isopentenyl diphosphate from (R)-mevalonate
Step 1 of 3: mevalonate kinase (EC 2.7.1.36). Genes: 107980472 (A0A7M7ILC6)
  (R)-mevalonate + ATP = (R)-5-phosphomevalonate + ADP + H(+) [RHEA:17065]

Not placed at a step:
Other members. Genes: 100120840 (A0A7M7G5T3)
